Lipid A biosynthesis in Actinopolymorpha singaporensis DSM 22024

Genome GCF_900104745.1 (Actinomycetota); 2 of 9 orthologous groups present.

- LpxD, UDP-3-O-[3-hydroxymyristoyl] glucosamine N-acyltransferase (COG1044; EC 2.3.1.191): BLU27_RS02725 (WP_092650252.1, 220 aa), BLU27_RS06830 (WP_092651658.1, 234 aa)
  a UDP-3-O-[(3R)-3-hydroxyacyl]-alpha-D-glucosamine + a (3R)-hydroxyacyl-[ACP] = a UDP-2-N,3-O-bis[(3R)-3-hydroxyacyl]-alpha-D-glucosamine + holo-[ACP] + H(+)
- LpxP, Palmitoleoyl-ACP: Kdo2-lipid-IV acyltransferase (COG1560; EC 2.3.1.242): BLU27_RS19890 (WP_241827528.1, 347 aa)
  (9Z)-hexadecenoyl-[ACP] + alpha-Kdo-(2->4)-alpha-Kdo-(2->6)-lipid IVA (E. coli) = (9Z)-hexadecenoyl-(Kdo)2-lipid IVA (E. coli) + holo-[ACP]
Not found in this genome: LpxA (COG1043), LpxC (COG0774), LpxB (COG0763), LpxK (COG1663), KdsA (COG2877), KdsB (COG1212), KdtA (COG1519)
